Pathway: Streptomycin biosynthesis - Corynebacterium faecale
KEGG pathway cfac00521
Organism: Corynebacterium faecale (Prokaryotes > Bacteria > Actinomycetota > Corynebacterium)
Genes are placed on KEGG's reference pathway by orthology. The organism may not use every step.
Class: Metabolism > Biosynthesis of other secondary metabolites

Streptomycin is an aminocyclitol-aminoglycoside antibiotic produced by Streptomyces griseus. Streptomycin consists of aminocyclitol (streptidine), 6-deoxyhexose (streptose), and N-methyl-L-glucosamine moieties, which are formed by independent biosynthetic pathways. All of the moieties are derived from D-glucose. The streptidine moiety is synthesized via myo-inositol, which is then oxidized at C-1 and transaminated to give scyllo-inosamine. After phosphorylation, the compound is transamidinated by arginine. The same procedure is repeated at the C-3 position. The streptose moiety is made from D-glucose via a dTDP-glucose pathway. The exact biosynthetic route for the N-methyl-L-glucosamine moiety is unknown, though the biosynthetic gene cluster have been proposed.

## dTDP-L-Rha biosynthesis, Glc-1P => dTDP-L-Rha (module M00793, complete in this genome)
1. D-Glucose 1-phosphate => dTDP-glucose. dTTP + D-Glucose 1-phosphate <=> Diphosphate + dTDP-glucose (R02328, EC 2.7.7.24). Catalysed by glucose-1-phosphate thymidylyltransferase: rmlA1 (CFAEC_01470), rmlA2 (CFAEC_05315).
2. dTDP-glucose => dTDP-4-oxo-6-deoxy-D-glucose. dTDP-glucose <=> dTDP-4-oxo-6-deoxy-D-glucose + H2O (R06513, EC 4.2.1.46). Catalysed by dTDP-glucose 4,6-dehydratase: rmlB1 (CFAEC_01480), rmlB2 (CFAEC_05305).
3. dTDP-4-oxo-6-deoxy-D-glucose <=> dTDP-4-dehydro-beta-L-rhamnose (R06514, EC 5.1.3.13). Catalysed by dTDP-4-dehydrorhamnose 3,5-epimerase/reductase: rfbC1 (CFAEC_01475), rfbC2 (CFAEC_05310).
4. dTDP-4-dehydro-beta-L-rhamnose => dTDP-L-rhamnose. dTDP-L-rhamnose + NADP+ <=> dTDP-4-dehydro-beta-L-rhamnose + NADPH + H+ (R02777, EC 1.1.1.133). Catalysed by dTDP-4-dehydrorhamnose 3,5-epimerase/reductase: rfbC1, rfbC2.

## Further reactions
- D-Glucose 1-phosphate <=> D-Glucose 6-phosphate (R08639, EC 5.4.2.2). Catalysed by phosphoglucomutase: pgm (CFAEC_11105).
- D-Glucose 6-phosphate <=> 1D-myo-Inositol 3-phosphate (R07324, EC 5.5.1.4). Catalysed by myo-inositol-1-phosphate synthase: ino1 (CFAEC_13195).
- 1D-myo-Inositol 3-phosphate => myo-Inositol. 1D-myo-Inositol 3-phosphate + H2O <=> myo-Inositol + Orthophosphate (R01187, EC 3.1.3.25). Catalysed by myo-inositol-1(or 4)-monophosphatase: suhB2 (CFAEC_08090), impA (CFAEC_09060).
- D-Glucose => D-Glucose 6-phosphate. ATP + D-Glucose <=> ADP + D-Glucose 6-phosphate (R00299, EC 2.7.1.2). Catalysed by glucokinase: glkA (CFAEC_09455).

## Compounds on the reference map, across all species
D-Glucose; D-Glucose 6-phosphate; D-Glucose 1-phosphate; myo-Inositol; Streptomycin; dTDP-4-dehydro-beta-L-rhamnose; 2,4,6/3,5-Pentahydroxycyclohexanone; dTDP-glucose; Streptidine 6-phosphate; Streptomycin 6-phosphate; 1-Amino-1-deoxy-scyllo-inositol; Dihydrostreptomycin 6-phosphate; 1-Amino-1-deoxy-scyllo-inositol 4-phosphate; 1-Guanidino-1-deoxy-scyllo-inositol 4-phosphate; 1D-1-Guanidino-3-amino-1,3-dideoxy-scyllo-inositol; dTDP-L-rhamnose; dTDP-L-dihydrostreptose; 1D-myo-Inositol 3-phosphate; 1-Guanidino-1-deoxy-scyllo-inositol; 1D-1-Guanidino-1-deoxy-3-dehydro-scyllo-inositol; O-(1->4)-alpha-L-Dihydrostreptosyl-streptidine 6-phosphate; NDP-N-methyl-L-glucosamine; N1-Amidinostreptamine 6-phosphate; dTDP-4-oxo-6-deoxy-D-glucose

## Modules complete in this genome
- dTDP-L-Rha biosynthesis, Glc-1P => dTDP-L-Rha (M00793)

## Related pathways
- Polyketide sugar unit biosynthesis
